Organism: Chitinimonas arctica R3-44, genome GCF_007431345.1 (Betaproteobacteria); 14 of 16 orthologous groups of one pathway present.

- GltA, Citrate synthase (COG0372; EC 2.3.3.16): FNU76_RS02685 (WP_143856274.1, 383 aa), FNU76_RS20830 (WP_144279981.1, 430 aa)
  oxaloacetate + acetyl-CoA + H2O = citrate + CoA + H(+)
- AcnA, Aconitase A (COG1048; EC 4.2.1.3): FNU76_RS03610 (WP_143856439.1, 904 aa)
  citrate = D-threo-isocitrate
- AcnB, Aconitase B (COG1049; EC 4.2.1.3): FNU76_RS03600 (WP_143856437.1, 862 aa)
  citrate = D-threo-isocitrate
- Icd, Isocitrate dehydrogenase (COG0538; EC 1.1.1.42): FNU76_RS13900 (WP_144278757.1, 410 aa)
  D-threo-isocitrate + NADP(+) = 2-oxoglutarate + CO2 + NADPH
- LeuB, Isocitrate dehydrogenase (COG0473; EC 1.1.1.42): FNU76_RS01285 (WP_143856019.1, 354 aa)
  D-threo-isocitrate + NADP(+) = 2-oxoglutarate + CO2 + NADPH
- SucA, 2-oxoglutarate dehydrogenase complex, dehydrogenase (E1) component (COG0567; EC 1.2.4.2): FNU76_RS20835 (WP_144279982.1, 940 aa)
  N(6)-[(R)-lipoyl]-L-lysyl-[protein] + 2-oxoglutarate + H(+) = N(6)-[(R)-S(8)-succinyldihydrolipoyl]-L-lysyl-[protein] + CO2
- SucD, Succinyl-CoA synthetase, alpha subunit (COG0074; EC 6.2.1.5): FNU76_RS20855 (WP_144279986.1, 295 aa)
  succinate + ATP + CoA = succinyl-CoA + ADP + phosphate
- SucC, Succinyl-CoA synthetase, beta subunit (COG0045; EC 6.2.1.5): FNU76_RS20850 (WP_144279985.1, 390 aa)
  succinate + ATP + CoA = succinyl-CoA + ADP + phosphate
- SdhA, Succinate dehydrogenase, flavoprotein subunit (COG1053; EC 1.3.5.1): FNU76_RS20815 (WP_144279979.1, 589 aa)
  a quinone + succinate = fumarate + a quinol
- SdhB/FrdB, Succinate dehydrogenase, Fe-S protein subunit (COG0479; EC 1.3.5.1): FNU76_RS20820 (WP_308418650.1, 231 aa)
  a quinone + succinate = fumarate + a quinol
- TtdA, Fumarate hydratase class I, N-terminal domain (COG1951; EC 4.2.1.2): FNU76_RS05135 (WP_143856708.1, 511 aa)
  (S)-malate = fumarate + H2O
- FumA, Fumarate hydratase class I, C-terminal domain (COG1838; EC 4.2.1.2): FNU76_RS05135 (WP_143856708.1, 511 aa)
  (S)-malate = fumarate + H2O
- FumC, Fumarase hydratase, class II (COG0114; EC 4.2.1.2): FNU76_RS06805 (WP_144277482.1, 467 aa)
  (S)-malate = fumarate + H2O
- Mdh, Malate dehydrogenase (COG0039; EC 1.1.1.37): FNU76_RS20795 (WP_144279975.1, 328 aa)
  (S)-malate + NAD(+) = oxaloacetate + NADH + H(+)
Not found in this genome: IcdM (COG2838), AllD (COG2055)

Pathway or system: TCA cycle.
